# Starch and sucrose metabolism - Pseudomonas pergaminensis
KEGG pathway ppeg00500
Organism: Pseudomonas pergaminensis (Prokaryotes > Bacteria > other Gammaproteobacteria > Pseudomonas)
Projected from a reference pathway through KEGG orthologs, so not all of it need apply to this organism.
Only part of this genome's gene assignments is listed here.
Class: Metabolism > Carbohydrate metabolism

[Trehalose biosynthesis, D-glucose-1P => trehalose (module M00565, partly present)]
Step 1: D-Glucose 1-phosphate => ADP-glucose. Reaction R00948.
Step 2: ADP-glucose => Amylose. ADP-glucose + Amylose <=> ADP + Amylose (R02421, EC 2.4.1.21). Catalysed by starch synthase: glgA (KUA23_16075).
Step 3: Amylose <=> Starch (R02110, EC 2.4.1.18). Catalysed by 1,4-alpha-glucan branching enzyme: glgB (KUA23_12975).
Step 4: Starch => Maltodextrin. Starch + n H2O <=> (n+1) Maltodextrin (R11261, EC 3.2.1.68). Catalysed by isoamylase: glgX (KUA23_16100).
Step 5: Maltodextrin <=> 1-alpha-D-[(1->4)-alpha-D-Glucosyl](n-1)-alpha-D-glucopyranoside. Reaction R01824.
Step 6: 1-alpha-D-[(1->4)-alpha-D-Glucosyl](n-1)-alpha-D-glucopyranoside => alpha,alpha-Trehalose. 1-alpha-D-[(1->4)-alpha-D-Glucosyl](n-1)-alpha-D-glucopyranoside + H2O <=> alpha,alpha-Trehalose + Maltodextrin (R11256, EC 3.2.1.141). Catalysed by maltooligosyltrehalose trehalohydrolase: treZ (KUA23_16080).

[Glycogen degradation, glycogen => glucose-6P (module M00855, partly present)]
Step 1: Starch => D-Glucose 1-phosphate. Starch + Orthophosphate <=> Amylose + D-Glucose 1-phosphate (R02111, EC 2.4.1.1). Catalysed by glycogen phosphorylase: KUA23_01755; 4-alpha-glucanotransferase: malQ (KUA23_16085).
Step 2: D-Glucose 1-phosphate <=> D-Glucose 6-phosphate (R08639, EC 5.4.2.2). Catalysed by phosphoglucomutase: pgm (KUA23_14830).

[Further reactions]
  D-Glucose 1-phosphate => UDP-glucose. UTP + D-Glucose 1-phosphate <=> Diphosphate + UDP-glucose (R00289, EC 2.7.7.9). Catalysed by UTP--glucose-1-phosphate uridylyltransferase: galU (KUA23_15605).
  D-Glucose 1-phosphate => CDP-glucose. CTP + D-Glucose 1-phosphate <=> Diphosphate + CDP-glucose (R00956, EC 2.7.7.33). Catalysed by glucose-1-phosphate cytidylyltransferase: rfbF (KUA23_08600).
  D-Glucose => D-Glucose 6-phosphate. ATP + D-Glucose <=> ADP + D-Glucose 6-phosphate (R00299, EC 2.7.1.2). Catalysed by glucokinase: KUA23_24355.
  D-Glucose 6-phosphate <=> D-Fructose 6-phosphate (R00771, EC 5.3.1.9). Catalysed by glucose-6-phosphate isomerase: pgi (KUA23_25605).
  alpha,alpha'-Trehalose 6-phosphate => D-Glucose + D-Glucose 6-phosphate. H2O + alpha,alpha'-Trehalose 6-phosphate <=> D-Glucose + D-Glucose 6-phosphate (R00837, EC 3.2.1.93). Catalysed by trehalose-6-phosphate hydrolase: treC (KUA23_24705).
  alpha,alpha-Trehalose => alpha,alpha'-Trehalose 6-phosphate. alpha,alpha-Trehalose + Protein N(pi)-phospho-L-histidine <=> alpha,alpha'-Trehalose 6-phosphate + Protein histidine (R02780, EC 2.7.1.201). Catalysed by trehalose PTS system EIIBC or EIIBCA component: treP (KUA23_24710).
  Cellobiose => D-Glucose. Cellobiose + H2O <=> 2 D-Glucose (R00306, EC 3.2.1.21). Catalysed by beta-glucosidase: bglX (KUA23_07065).
  Cellodextrin => Cellobiose + D-Glucose. Cellodextrin + (n-2) H2O <=> (n-2) D-Glucose + Cellobiose (R02887, EC 3.2.1.21). Catalysed by beta-glucosidase: bglX.
  Starch <=> Dextrin + Maltose (R02112, EC 3.2.1.1). Catalysed by maltose alpha-D-glucosyltransferase / alpha-amylase: treS (KUA23_12970).
  Maltose <=> alpha,alpha-Trehalose (R01557, EC 5.4.99.16). Catalysed by maltose alpha-D-glucosyltransferase / alpha-amylase: treS.
  Maltose => D-Glucose + Amylose. Amylose + n D-Glucose <=> n Maltose (R05196, EC 2.4.1.25). Catalysed by 4-alpha-glucanotransferase: malQ.
  Maltodextrin => Maltose. Maltodextrin + H2O <=> Maltose (R11262, EC 3.2.1.1). Catalysed by maltose alpha-D-glucosyltransferase / alpha-amylase: treS.
  D-Fructose => D-Fructose 6-phosphate. ATP + D-Fructose <=> ADP + D-Fructose 6-phosphate (R00760, EC 2.7.1.4). Catalysed by fructokinase: KUA23_12850.
  UDP-glucose => Cellulose. UDP-glucose + Cellulose <=> UDP + Cellulose (R02889, EC 2.4.1.12). Catalysed by cellulose synthase (UDP-forming): bcsA (KUA23_01525).
  beta-D-Glucoside => D-Glucose. beta-D-Glucoside + H2O <=> D-Glucose + ROH (R03527, EC 3.2.1.21). Catalysed by beta-glucosidase: bglX.
